MapMan bin: Amino acid metabolism > biosynthesis > glutamate family > arginine and ornithine transporter
Species: Panicum hallii
Database: MapMan bin assignment (PLAZA 5.0)
Identifier: 4.1.1.3
Parent bin: Amino acid metabolism > biosynthesis > glutamate family

Genes assigned to this bin (1):
- Pahal.9G186000
